Organism: Phyllobacterium trifolii. Proteins placed by automatic annotation (unreviewed entries).

Sub-pathway: thiamine phosphate from 4-amino-2-methyl-5-diphosphomethylpyrimidine and 4-methyl-5-(2-phosphoethyl)-thiazole
Step 1 of 1: thiamine phosphate synthase (EC 2.5.1.3). Genes: thiE (FHS21_000843, A0A839U1X1)
  2-[(2R,5Z)-2-carboxy-4-methylthiazol-5(2H)-ylidene]ethyl phosphate + 4-amino-2-methyl-5-(diphosphooxymethyl)pyrimidine + 2 H(+) = thiamine phosphate + CO2 + diphosphate [RHEA:47844]
  4-methyl-5-(2-phosphooxyethyl)-thiazole + 4-amino-2-methyl-5-(diphosphooxymethyl)pyrimidine + H(+) = thiamine phosphate + diphosphate [RHEA:22328]
  2-(2-carboxy-4-methylthiazol-5-yl)ethyl phosphate + 4-amino-2-methyl-5-(diphosphooxymethyl)pyrimidine + 2 H(+) = thiamine phosphate + CO2 + diphosphate [RHEA:47848]

Not placed at a step:
Member: phosphomethylpyrimidine synthase (EC 4.1.99.17). Genes: thiC (FHS21_003030, A0A839U9G5)
  5-amino-1-(5-phospho-beta-D-ribosyl)imidazole + S-adenosyl-L-methionine = 4-amino-2-methyl-5-(phosphooxymethyl)pyrimidine + CO + 5'-deoxyadenosine + formate + L-methionine + 3 H(+) [RHEA:24840]
Member: thiazole synthase (EC 2.8.1.10). Genes: thiG (FHS21_003027, A0A839UCI6)
  [ThiS sulfur-carrier protein]-C-terminal-Gly-aminoethanethioate + 2-iminoacetate + 1-deoxy-D-xylulose 5-phosphate = [ThiS sulfur-carrier protein]-C-terminal Gly-Gly + 2-[(2R,5Z)-2-carboxy-4-methylthiazol-5(2H)-ylidene]ethyl phosphate + 2 H2O + H(+) [RHEA:26297]
Other members. Genes: FHS21_000842 (A0A839U0K2), FHS21_003029 (A0A839U9I4)

Pathway: thiamine diphosphate biosynthesis (cofactor biosynthesis) in Phyllobacterium trifolii.
